Pentose phosphate pathway in Thermosulfurimonas dismutans

Class: Carbohydrate degradation. Proteins placed by automatic annotation (unreviewed entries).

Sub-pathway: D-glyceraldehyde 3-phosphate and beta-D-fructose 6-phosphate from D-ribose 5-phosphate and D-xylulose 5-phosphate (non-oxidative stage)
Step 2 of 3: transaldolase (EC 2.2.1.2). Genes: tal (TDIS_0661, A0A179D5Q8)
  D-sedoheptulose 7-phosphate + D-glyceraldehyde 3-phosphate = D-erythrose 4-phosphate + beta-D-fructose 6-phosphate [RHEA:17053]
